Pathway: Integrated stress response (ISR) signaling pathway - Melioribacter roseus
KEGG pathway mro04156
Organism: Melioribacter roseus (Prokaryotes > Bacteria > Ignavibacteriota > Melioribacter)
Genes are placed on KEGG's reference pathway by orthology. The organism may not use every step.
Class: Cellular Processes > Cell growth and death

Genes:
  MROS_1947: heat shock protein Hsp90 [K04079]
  MROS_2771: Translation initiation factor subunit 2B [K03680]
  MROS_R04: tRNA-Met [K14230]
  MROS_R16: tRNA-Met [K14230]
  MROS_R24: tRNA-Met [K14230]
  MROS_2418: Molecular chaperone DnaK [K04043]
  MROS_2693: Chaperonin GroEL [K04077; EC 5.6.1.7]
